Dopamine biosynthesis in Cercocebus atys

Class: Catecholamine biosynthesis. Proteins placed by automatic annotation (unreviewed entries).

Sub-pathway: dopamine from L-tyrosine
Step 1 of 2: tyrosine 3-monooxygenase (EC 1.14.16.2). Genes: ENSCATG00000033664.1 (A0A2K5M3N1)
  (6R)-L-erythro-5,6,7,8-tetrahydrobiopterin + L-tyrosine + O2 = (4aS,6R)-4a-hydroxy-L-erythro-5,6,7,8-tetrahydrobiopterin + L-dopa [RHEA:18201]
